MapMan bin: Cell cycle organisation > cell cycle control > cyclin-dependent regulation > cyclin activities > cyclin (CYCD)
Species: Allium sativum
Database: MapMan bin assignment (PLAZA 5.0)
Identifier: 13.1.1.1.4
Parent bin: Cell cycle organisation > cell cycle control > cyclin-dependent regulation > cyclin activities

Genes assigned to this bin (20):
Asa0G04239, Asa1G01430, Asa2G00182, Asa2G02194, Asa2G02876, Asa2G04873, Asa2G05790, Asa2G07059, Asa4G00623, Asa4G02201, Asa5G00021, Asa5G01475, Asa5G04862, Asa7G00267, Asa7G01818, Asa7G03750, Asa7G03751, Asa7G05398, Asa7G07463, Asa8G00099
